Organism: Lonicera japonica
Source: MapMan bin assignment (PLAZA 5.0)

Component MTA (1):
Lj8C201G21

Component MTB (1):
Lj8A722G14

Regulatory component FIP37 (1):
Lj5A128T62

Regulatory component VIR (2):
Lj1A1205G57, Lj1A1205T55

MapMan bin: RNA processing > RNA modification > mRNA methylation > adenosine N6-methylation > adenosine N6-methyltransferase complex
Identifier: 16.5.8.1.1
Parent bin: RNA processing > RNA modification > mRNA methylation > adenosine N6-methylation
Child terms with annotated genes: RNA processing > RNA modification > mRNA methylation > adenosine N6-methylation > adenosine N6-methyltransferase complex > component MTA (1); RNA processing > RNA modification > mRNA methylation > adenosine N6-methylation > adenosine N6-methyltransferase complex > component MTB (1); RNA processing > RNA modification > mRNA methylation > adenosine N6-methylation > adenosine N6-methyltransferase complex > regulatory component FIP37 (1); RNA processing > RNA modification > mRNA methylation > adenosine N6-methylation > adenosine N6-methyltransferase complex > regulatory component VIR (2)
